Organism: Calycomorphotria hydatis. Proteins placed by automatic annotation (unreviewed entries).

Sub-pathway: 7,8-diaminononanoate from 8-amino-7-oxononanoate (SAM route)
Step 1 of 1: adenosylmethionine--8-amino-7-oxononanoate transaminase (EC 2.6.1.62). Genes: bioK (V22_30930, A0A517TBT3)
  (8S)-8-amino-7-oxononanoate + S-adenosyl-L-methionine = S-adenosyl-4-methylsulfanyl-2-oxobutanoate + (7R,8S)-7,8-diammoniononanoate [RHEA:16861]

Sub-pathway: biotin from 7,8-diaminononanoate
Step 1 of 2: dethiobiotin synthase (EC 6.3.3.3). Genes: bioD1 (V22_00750, A0A517T3B5)
  (7R,8S)-7,8-diammoniononanoate + CO2 + ATP = (4R,5S)-dethiobiotin + ADP + phosphate + 3 H(+) [RHEA:15805]
  (7R,8S)-8-amino-7-(carboxyamino)nonanoate + ATP = (4R,5S)-dethiobiotin + ADP + phosphate + H(+) [RHEA:63684]
Step 2 of 2: biotin synthase (EC 2.8.1.6). Genes: bioB (V22_22070, A0A517T9A7)
  (4R,5S)-dethiobiotin + (sulfur carrier)-SH + 2 reduced [2Fe-2S]-[ferredoxin] + 2 S-adenosyl-L-methionine = (sulfur carrier)-H + biotin + 2 5'-deoxyadenosine + 2 L-methionine + 2 oxidized [2Fe-2S]-[ferredoxin] [RHEA:22060]

Not placed at a step:
Member: 8-amino-7-oxononanoate synthase (EC 2.3.1.47). Genes: bioF (V22_22170, A0A517T9B6)
  6-carboxyhexanoyl-[ACP] + L-alanine + H(+) = (8S)-8-amino-7-oxononanoate + holo-[ACP] + CO2 [RHEA:42288]

Pathway: biotin biosynthesis (cofactor biosynthesis) in Calycomorphotria hydatis.
